EMBL GEMs Microvirgula aerodenitrificans DSM 15089: genome-scale metabolic model of Microvirgula aerodenitrificans DSM 15089
Built automatically with CarveMe from the RefSeq genome (Machado et al. 2018, PMID 30192979).

The model has 1995 reactions, 1386 metabolites and 869 genes. Metabolites by compartment: cytosol 887, periplasm 286, extracellular space 213.
The model file names no subsystems; reactions are grouped by the subsystem or pathway that their identifiers have in BiGG, VMH, KEGG or MetaCyc, so a group may be only a fragment of its pathway.

Subsystems (reactions, genes):
- Exchange and demand reactions: 210, 0
- Transport, Inner Membrane: 199, 103
- Glycerophospholipid metabolism: 176, 20
- Transport, Outer Membrane Porin: 164, 4
- Cofactor and Prosthetic Group Biosynthesis: 145, 134
- Cell Envelope Biosynthesis: 113, 40
- Nucleotide Salvage Pathway: 80, 58
- Transport: 73, 77
- Alternate Carbon Metabolism: 73, 52
- Membrane Lipid Metabolism: 54, 28
- Arginine and proline metabolism: 41, 39
- Lipopolysaccharide Biosynthesis / Recycling: 39, 29
- Inorganic Ion Transport and Metabolism: 38, 37
- Transport, Outer Membrane: 30, 9
- Transport, extracellular: 30, 21
- Oxidative Phosphorylation: 30, 33
- Murein Recycling: 27, 21
- Purine and Pyrimidine Biosynthesis: 25, 24
- PHAs Metabolism: 24, 2
- Tyrosine, Tryptophan, and Phenylalanine Metabolism: 21, 31
- Methionine Metabolism: 19, 14
- Valine, leucine, and isoleucine metabolism: 18, 19
- Lysine metabolism: 17, 10
- Glycolysis / Gluconeogenesis: 17, 22
- Reactions with no subsystem: 16, 13
- Histidine metabolism: 14, 20
- Threonine and Lysine Metabolism: 13, 17
- Folate Metabolism: 13, 13
- Cysteine Metabolism: 12, 20
- Pentose phosphate pathway: 12, 9
- Pyruvate metabolism: 11, 13
- Murein Biosynthesis: 11, 8
- Nitrogen metabolism: 10, 6
- Citric Acid Cycle: 10, 14
- Alanine and Aspartate Metabolism: 10, 15
- Tyrosine metabolism: 8, 3
- Glycine and Serine Metabolism: 8, 15
- Phosphate and sulfur: 7, 1
- 4 hydroxyphenylacetate catabolism: 6, 3
- Lipids: 6, 4
- Aromatic Compound degradation: 6, 1
- Glutamate metabolism: 6, 8
- Butanoate metabolism: 5, 3
- Methylglyoxal Metabolism: 5, 5
- Valine, leucine and isoleucine degradation: 5, 5
- Anaplerotic Reactions: 5, 6
- Vitamins and Cofactor Biosynthesis: 4, 4
- Sulfur metabolism: 4, 5
- Carbohydrates and related molecules: 4, 1
- Energy Metabolism: 4, 2
- Fatty Acid Metabolism: 4, 0
- Amino acids and related molecules: 4, 2
- NAD Metabolism: 4, 3
- Aromatic Acid Breakdown: 3, 4
- Aromatic Compounds Degradation, B Ketoadipate pathway: 3, 0
- Fatty Acid Degradation: 3, 3
- TCA cycle: 3, 5
- Amino Acid Metabolism: 3, 3
- Aromatic Compounds Degradation, Toluene Pathway: 3, 1
- Putative Transporters: 3, 1
- Pyrimidine metabolism: 3, 2
- Folate biosynthesis: 3, 2
- Pyrimidine catabolism: 3, 1
- Fatty acid activation: 3, 2
- Glyoxylate and dicarboxylate metabolism: 3, 6
- Glycine, serine, alanine, and threonine metabolism: 3, 3
- 1 2 Propanediol Catabolism: 2, 1
- Nucleotides and nucleic acids: 2, 1
- Purine synthesis: 2, 1
- Glycerolipid metabolism: 2, 2
- Redox Metabolism: 2, 1
- Tryptophan metabolism: 2, 5
- Purine metabolism: 2, 2
- Alternate Carbon and Nitrogen source, Amines and Polyamines Metabolism: 2, 0
- Nucleotide Metabolism: 2, 1
- cyanophycin metabolism: 2, 1
- Nucleotides: 2, 2
- Riboflavin metabolism: 2, 3
- Channel-type facilitator: 2, 4
- Biomass and maintenance functions: 2, 3
- Gluconeogenesis: 2, 2
- Respiration: 2, 2
- Benzoate degradation: 1, 1
- Urea cycle and metabolism of amino groups: 1, 1
- Carbohydrate Metabolism: 1, 0
- Purine metabolism (De novo): 1, 2
- beta-Alanine metabolism: 1, 0
- ARG transport: 1, 1
- Other Amino Acid Metabolism: 1, 2
- Transport, ABC system: 1, 4
- UTP/CTP de novo Synthesis: 1, 0
- Tetrahydrobiopterin: 1, 1
- Fructose and mannose metabolism: 1, 0
- Membrane bioenergetics: 1, 0
- Glyoxylate Metabolism: 1, 1
- Calvin cycle/Pentose phosphate pathway: 1, 1
- Glutathione metabolism: 1, 2
- Terpenoid backbone biosynthesis: 1, 1
- Polyprenyl Metabolism: 1, 1
- Inositol Metabolism: 1, 1
- Propanoate metabolism: 1, 2
- Other: 1, 0
- Nitrite metabolism: 1, 1
- Homogentisate Pathway: 1, 1
- Central Metabolism: 1, 1
- Vitamin B6 metabolism: 1, 1
- Pyridoxine Metabolism: 1, 1
- Pentose and glucuronate interconversions: 1, 0
- Glycine, serine and threonine metabolism: 1, 1
- Cofactor Metabolism: 1, 0
- Alanine, aspartate and glutamate metabolism: 1, 1
- Oxidoreduction of electron transfer metabolites: 1, 1
- SUCC transport: 1, 1
- Lipopolysaccharide biosynthesis: 1, 0
- Cofactor and Prosthetic Group Metabolism: 1, 3
- Thiamine metabolism: 1, 0

Biomass reaction Biomass reaction: 0.000215957 10-Formyltetrahydrofolate + 0.497466 L-Alanine + 0.000215957 S-Adenosyl-L-methionine + 0.286451 L-Arginine + 0.233442 L-Asparagine + 0.233442 L-Aspartate + 52.4155 ATP + 0.00504062 Calcium + 0.00504062 Chloride + 0.000557809 Coenzyme A + 9.68419e-05 Co2+ + 0.129292 CTP + 0.000686609 Cu2+ + 0.0886878 L-Cysteine + 0.0253397 DATP + 0.0261638 DCTP + 0.0261638 DGTP + 0.0253397 DTTP + 0.000215957 Flavin adenine dinucleotide oxidized + 0.00650293 Fe2+ + 0.00756142 Fe3+ + 0.254849 L-Glutamine + 0.254849 L-Glutamate + 0.59329 Glycine + 0.208303 GTP + 47.0666 H2O + 0.0917461 L-Histidine + 0.281354 L-Isoleucine + 0.189029 Potassium + 0.436303 L-Leucine + 0.332324 L-Lysine + 0.148832 L-Methionine + 0.00840103 Magnesium + 0.000215957 5,10-Methylenetetrahydrofolate + 0.000669178 Mn2+ + 9.68419e-05 Menaquinol 8 + 0.00177318 Nicotinamide adenine dinucleotide + 0.000432883 Nicotinamide adenine dinucleotide phosphate + 0.179414 L-Phenylalanine + 0.214074 L-Proline + 0.000215957 Pyridoxal 5'-phosphate + 0.000215957 Riboflavin + 0.208977 L-Serine + 0.004201 Sulfate + 0.000215957 5,6,7,8-Tetrahydrofolate + 0.000215957 Thiamine diphosphate + 0.245675 L-Threonine + 0.0550478 L-Tryptophan + 0.133541 L-Tyrosine + 0.0968419 Undecaprenyl-diphospho-N-acetylmuramoyl-(N-acetylglucosamine)-L-ala-D-glu-meso-2,6-diaminopimeloyl-D-ala-D-ala + 0.139553 UTP + 0.409798 L-Valine + 0.000330231 Zinc => 52.2462 ADP + 52.2462 H+ + 52.242 Phosphate + 0.749462 Diphosphate